Apmap
Organism: Mus musculus (translated from human by orthology)
Identifier: Q9D7N9
Protein name: Adipocyte plasma membrane-associated protein

Regulation collected from pathway and interaction resources:
Binding partners, no direction known: Loxl3 [HPRD, SPIKE; PMID 16169070]; Rasa4 [HPRD, SPIKE; PMID 16169070]